# Lysine degradation - Acidianus sp. HS-5
KEGG pathway acih00310
Organism: Acidianus sp. HS-5 (Prokaryotes > Archaea > Thermoproteota > Acidianus)
Projected from a reference pathway through KEGG orthologs, so not all of it need apply to this organism.
Class: Metabolism > Amino acid metabolism

[Reactions]
  Crotonoyl-CoA => (S)-3-Hydroxybutanoyl-CoA. (S)-3-Hydroxybutanoyl-CoA <=> Crotonoyl-CoA + H2O (R03026, EC 4.2.1.17). Catalysed by enoyl-CoA hydratase: HS5_23710.
  Acetoacetyl-CoA => Acetyl-CoA. 2 Acetyl-CoA <=> CoA + Acetoacetyl-CoA (R00238, EC 2.3.1.9). Catalysed by acetyl-CoA C-acetyltransferase: HS5_17050, HS5_23730, HS5_27040, HS5_05030, HS5_05040, HS5_09870.
  Enzyme N6-(dihydrolipoyl)lysine => Enzyme N6-(lipoyl)lysine. Enzyme N6-(dihydrolipoyl)lysine + NAD+ <=> Enzyme N6-(lipoyl)lysine + NADH + H+ (R07618, EC 1.8.1.4). Catalysed by dihydrolipoyl dehydrogenase: HS5_19060, HS5_25180, HS5_01310, HS5_13420.
